# Amino acid metabolism > biosynthesis > aspartate family > aspartate-derived amino acids > lysine

Organism: Aquilegia oxysepala
Source: MapMan bin assignment (PLAZA 5.0)

Amino acid metabolism > biosynthesis > aspartate family > aspartate-derived amino acids > lysine > hydroxy-tetrahydrodihydrodipicolinate synthase (2):
Aqoxy7G00589, Aqoxy7G03282

Amino acid metabolism > biosynthesis > aspartate family > aspartate-derived amino acids > lysine > hydroxy-tetrahydrodihydrodipicolinate reductase (1):
Aqoxy2G03110

Amino acid metabolism > biosynthesis > aspartate family > aspartate-derived amino acids > lysine > LL-diaminopimelate aminotransferase (1):
Aqoxy4G02219

Amino acid metabolism > biosynthesis > aspartate family > aspartate-derived amino acids > lysine > diaminopimelate epimerase (1):
Aqoxy4G03017

Amino acid metabolism > biosynthesis > aspartate family > aspartate-derived amino acids > lysine > diaminopimelate decarboxylase (1):
Aqoxy3G00171

Identifier: 4.1.2.2.3
Parent bin: Amino acid metabolism > biosynthesis > aspartate family > aspartate-derived amino acids
Child terms with annotated genes: Amino acid metabolism > biosynthesis > aspartate family > aspartate-derived amino acids > lysine > hydroxy-tetrahydrodihydrodipicolinate synthase (2); Amino acid metabolism > biosynthesis > aspartate family > aspartate-derived amino acids > lysine > hydroxy-tetrahydrodihydrodipicolinate reductase (1); Amino acid metabolism > biosynthesis > aspartate family > aspartate-derived amino acids > lysine > LL-diaminopimelate aminotransferase (1); Amino acid metabolism > biosynthesis > aspartate family > aspartate-derived amino acids > lysine > diaminopimelate epimerase (1); Amino acid metabolism > biosynthesis > aspartate family > aspartate-derived amino acids > lysine > diaminopimelate decarboxylase (1)
